Glycolysis / Gluconeogenesis in Devosia geojensis BD c194
Subsystem of EMBL GEMs Devosia geojensis BD c194, a genome-scale metabolic model of Devosia geojensis BD c194. It holds 19 reactions and 26 genes.
The model file names no subsystems; reactions are grouped by the subsystem or pathway that their identifiers have in BiGG, VMH, KEGG or MetaCyc, so a group may be only a fragment of its pathway.

1. Enolase (ENO), EC 4.2.1.11
   D-Glycerate 2-phosphate <=> H2O + Phosphoenolpyruvate  (cytosol)
   Genes: WP_046109039.1

2. Pyruvate kinase (PYK), EC 2.7.1.40
   ADP + H+ + Phosphoenolpyruvate => ATP + Pyruvate  (cytosol)
   Genes: WP_046106922.1 or WP_046109527.1

3. Pyruvate-ferredoxin oxidoreductase (POR_syn), EC 1.2.7.1, 1.2.7.11
   Coenzyme A + Pyruvate + 2 Oxidized ferredoxin => Acetyl-CoA + CO2 + H+ + 2 Reduced ferredoxin  (cytosol)

4. Fructose-bisphosphatase (FBP), EC 3.1.3.11
   D-Fructose 1,6-bisphosphate + H2O => D-Fructose 6-phosphate + Phosphate  (cytosol)
   Genes: WP_046108919.1 or WP_046109872.1 or WP_046109919.1

5. Fructose 6-phosphate aldolase (F6PA), EC 4.1.2
   D-Fructose 6-phosphate <=> Dihydroxyacetone + Glyceraldehyde 3-phosphate  (cytosol)

6. Glyceraldehyde-3-phosphate dehydrogenase (GAPD), EC 1.2.1.59
   Glyceraldehyde 3-phosphate + Nicotinamide adenine dinucleotide + Phosphate <=> 3-Phospho-D-glyceroyl phosphate + H+ + Nicotinamide adenine dinucleotide - reduced  (cytosol)
   Genes: WP_046110636.1

7. Glyceraldehyde-3-phosphate dehydrogenase (NAD(P)+) (phosphorylating) (GAPDi_nadp), EC 1.2.1.59
   3-Phospho-D-glyceroyl phosphate + H+ + Nicotinamide adenine dinucleotide phosphate - reduced => Glyceraldehyde 3-phosphate + Nicotinamide adenine dinucleotide phosphate + Phosphate  (cytosol)
   Genes: WP_046110636.1

8. Triose-phosphate isomerase (TPI), EC 5.3.1.1
   Dihydroxyacetone phosphate <=> Glyceraldehyde 3-phosphate  (cytosol)
   Genes: WP_046110639.1 or WP_083988917.1

9. Phosphoglycerate kinase (PGK), EC 2.7.2.3
   3-Phospho-D-glycerate + ATP <=> 3-Phospho-D-glyceroyl phosphate + ADP  (cytosol)
   Genes: WP_046110639.1

10. Glucose-6-phosphate isomerase (PGI), EC 5.3.1.9
   D-Glucose 6-phosphate <=> D-Fructose 6-phosphate  (cytosol)
   Genes: WP_046108355.1

11. Hexokinase (D-glucose:ATP) (HEX1), EC 2.7.1.2
   ATP + D-Glucose => ADP + D-Glucose 6-phosphate + H+  (cytosol)
   Genes: WP_046106576.1 or WP_046107054.1 or WP_046108135.1 or WP_046108534.1

12. PEPCK re (PEPCK_re), EC 4.1.1.32
   GTP + Oxaloacetate => CO2 + GDP + Phosphoenolpyruvate  (cytosol)
   Genes: WP_046109768.1

13. Phosphoglycerate mutase (PGM), EC 5.4.2.12
   D-Glycerate 2-phosphate <=> 3-Phospho-D-glycerate  (cytosol)
   Genes: WP_035086489.1 or WP_046106716.1 or WP_046107183.1 or WP_046108711.1 or WP_046109745.1

14. 1,4-alpha-glucan branching enzyme (glycogen -> bglycogen) (GLBRAN2), EC 2.4.1.18
   Glycogen => Branching glycogen  (cytosol)
   Genes: WP_083988727.1

15. Glycogen phosphorylase (GLCP2), EC 2.4.1.1
   Branching glycogen + Phosphate => D-Glucose 1-phosphate  (cytosol)
   Genes: WP_046107512.1

16. Glucose-1-phosphate adenylyltransferase (GLGC), EC 2.7.7.27
   ATP + D-Glucose 1-phosphate + H+ => ADPglucose + Diphosphate  (cytosol)
   Genes: WP_046107428.1 or WP_046107514.1

17. Glycogen synthase (ADPGlc) (GLCS1), EC 2.4.1.21
   ADPglucose => ADP + Glycogen + H+  (cytosol)
   Genes: WP_046107553.1

18. Glycogen phosphorylase (GLCP)
   Glycogen + Phosphate => D-Glucose 1-phosphate  (cytosol)
   Genes: WP_046107512.1 or WP_083988727.1

19. Glycogen debranching enzyme (bglycogen -> glycogen) (GLDBRAN2), EC 2.4.1.18
   Branching glycogen => Glycogen  (cytosol)
   Genes: WP_052731737.1

Genes: WP_046109039.1, WP_046108919.1, WP_046109872.1, WP_046109919.1, WP_046110636.1, WP_083988727.1, WP_046107512.1, WP_046107553.1, WP_052731737.1, WP_046107428.1, WP_046107514.1, WP_046106576.1, WP_046107054.1, WP_046108135.1, WP_046108534.1, WP_046109768.1, WP_046108355.1, WP_046110639.1, WP_035086489.1, WP_046106716.1, WP_046107183.1, WP_046108711.1, WP_046109745.1, WP_046106922.1, WP_046109527.1, WP_083988917.1